Lipoprotein biosynthesis (signal peptide cleavage) in Polaribacter pectinis

Class: Protein modification. Proteins placed by automatic annotation (unreviewed entries).

Other members. Genes: lspA (H9W90_14670, A0A7G9L9W1)
